Pathway: Phenylalanine metabolism - Bacillus infantis
KEGG pathway bif00360
Organism: Bacillus infantis (Prokaryotes > Bacteria > Bacilli > Bacillus)
Derived from the reference map by orthology, which does not show that the pathway is active here.
Class: Metabolism > Amino acid metabolism

[Reactions]
- Phenylacetic acid => Phenylacetyl-CoA. ATP + Phenylacetic acid + CoA <=> AMP + Diphosphate + Phenylacetyl-CoA (R02539, EC 6.2.1.30). Catalysed by phenylacetate-CoA ligase: N288_11255.
- Phenylacetyl-CoA => 2-(1,2-Epoxy-1,2-dihydrophenyl)acetyl-CoA. Phenylacetyl-CoA + Oxygen + NADPH + H+ <=> 2-(1,2-Epoxy-1,2-dihydrophenyl)acetyl-CoA + H2O + NADP+ (R09838, EC 1.14.13.149). Catalysed by ring-1,2-phenylacetyl-CoA epoxidase subunit PaaA: paaA (N288_11260); ring-1,2-phenylacetyl-CoA epoxidase subunit PaaB: N288_11265; ring-1,2-phenylacetyl-CoA epoxidase subunit PaaC: N288_11270; ring-1,2-phenylacetyl-CoA epoxidase subunit PaaD: N288_11275.
- 2-(1,2-Epoxy-1,2-dihydrophenyl)acetyl-CoA <=> 2-Oxepin-2(3H)-ylideneacetyl-CoA (R09837, EC 5.3.3.18). Catalysed by 2-(1,2-epoxy-1,2-dihydrophenyl)acetyl-CoA isomerase: N288_11285, N288_07855.
- 3-Oxo-5,6-dehydrosuberyl-CoA => 5-Carboxy-2-pentenoyl-CoA. 3-Oxo-5,6-dehydrosuberyl-CoA + CoA <=> 5-Carboxy-2-pentenoyl-CoA + Acetyl-CoA (R09839, EC 2.3.1.223). Catalysed by 2-(1,2-epoxy-1,2-dihydrophenyl)acetyl-CoA isomerase: N288_11285, N288_07855.
- (3S)-3-Hydroxyadipyl-CoA => 3-Oxoadipyl-CoA. (3S)-3-Hydroxyadipyl-CoA + NAD+ <=> 3-Oxoadipyl-CoA + NADH + H+ (R06941, EC 1.1.1.157). Catalysed by 3-hydroxybutyryl-CoA dehydrogenase: N288_11290, N288_07825, N288_23945.
- Phenylpyruvate <=> L-Phenylalanine. L-Phenylalanine + 2-Oxoglutarate <=> Phenylpyruvate + L-Glutamate (R00694, EC 2.6.1.1, 2.6.1.9). Catalysed by aspartate aminotransferase: N288_16855; histidinol-phosphate aminotransferase: N288_11540, N288_17010.
- Phenylpyruvate => 2-Hydroxyphenylacetate. Phenylpyruvate + Oxygen <=> 2-Hydroxyphenylacetate + CO2 (R01372, EC 1.13.11.27). Catalysed by 4-hydroxyphenylpyruvate dioxygenase: N288_11535.
- D-Phenylalanine <=> Phenylpyruvate. D-Phenylalanine + 2-Oxoglutarate <=> Phenylpyruvate + D-Glutamate (R01582, EC 2.6.1.21). Catalysed by D-alanine transaminase: N288_20070.
- L-Phenylalanine <=> Phenylpyruvate. L-Phenylalanine + H2O + NAD+ <=> Phenylpyruvate + Ammonia + NADH + H+ (R00688, EC 1.4.1.20). Catalysed by phenylalanine dehydrogenase: N288_11510.
- 2-Phenylacetamide => Phenylacetic acid. 2-Phenylacetamide + H2O <=> Phenylacetic acid + Ammonia (R02540, EC 3.5.1.4). Catalysed by amidase: N288_03170, N288_03180.
- Phenethylamine <=> Phenylacetaldehyde. Phenethylamine + Oxygen + H2O <=> Phenylacetaldehyde + Ammonia + Hydrogen peroxide (R02613, EC 1.4.3.4). Catalysed by monoamine oxidase: N288_11915.
- Phenylethyl alcohol <=> Phenylacetaldehyde. Phenylethyl alcohol + NAD+ <=> Phenylacetaldehyde + NADH + H+ (R02611, EC 1.1.1.90). Catalysed by aryl-alcohol dehydrogenase: N288_02325.
